Organism: Schrenkiella parvula
Source: MapMan bin assignment (PLAZA 5.0)

Genes assigned to this bin (2):
- Sp4g27470
- Sp5g02370

MapMan bin: Amino acid metabolism > biosynthesis > aspartate family > aspartate-derived amino acids > lysine > hydroxy-tetrahydrodihydrodipicolinate synthase
Identifier: 4.1.2.2.3.1
Parent bin: Amino acid metabolism > biosynthesis > aspartate family > aspartate-derived amino acids > lysine
